Fatty acid biosynthesis in Streptomyces chromofuscus

Class: Lipid metabolism. Proteins placed by automatic annotation (unreviewed entries).

Member: beta-ketoacyl-[acyl-carrier-protein] synthase III (EC 2.3.1.180). Genes: fabH (IPT68_30755, A0A7M2T9C6), fabH (IPT68_11440, A0A7M2TEU7)
  malonyl-[ACP] + acetyl-CoA + H(+) = 3-oxobutanoyl-[ACP] + CO2 + CoA [RHEA:12080]
Member: 3-oxoacyl-[acyl-carrier-protein] reductase (EC 1.1.1.100). Genes: fabG (IPT68_08280, A0A7M2TCB0)
  a (3R)-hydroxyacyl-[ACP] + NADP(+) = a 3-oxoacyl-[ACP] + NADPH + H(+) [RHEA:17397]
Member: beta-ketoacyl-[acyl-carrier-protein] synthase I (EC 2.3.1.41); beta-ketoacyl-[acyl-carrier-protein] synthase II (EC 2.3.1.179). Genes: fabF (IPT68_11450, A0A7M2TCK3)
  a fatty acyl-[ACP] + malonyl-[ACP] + H(+) = a 3-oxoacyl-[ACP] + holo-[ACP] + CO2 [RHEA:22836]
  (9Z)-hexadecenoyl-[ACP] + malonyl-[ACP] + H(+) = 3-oxo-(11Z)-octadecenoyl-[ACP] + holo-[ACP] + CO2 [RHEA:55040]
Other members. Genes: acpP (IPT68_11445, A0A7M2TCK9)
